# Asphd2
Organism: Mus musculus (translated from human by orthology)
Identifier: Q80VP9
Protein name: Aspartate beta-hydroxylase domain-containing protein 2

Regulation collected from pathway and interaction resources:
- Myc (Myc proto-oncogene protein) inhibits Asphd2 [SPIKE; PMID 17093053]
- Ar (Androgen receptor) regulates transcription of Asphd2 [HTRIdb; PMID 20610535]
- Foxp3 (Forkhead box protein P3) regulates transcription of Asphd2 [HTRIdb; PMID 20554955]